Organism: Asticcacaulis excentricus CB 48. Proteins placed by automatic annotation (unreviewed entries).

Sub-pathway: D-ribose 5-phosphate from beta-D-ribopyranose
Step 2 of 2: ribokinase (EC 2.7.1.15). Genes: rbsK (Astex_1320, E8RP23), rbsK (Astex_2475, E8RUS6)
  D-ribose + ATP = D-ribose 5-phosphate + ADP + H(+) [RHEA:13697]

Pathway: D-ribose degradation (carbohydrate metabolism) in Asticcacaulis excentricus CB 48.
